Target: Polr2j
Organism: Mus musculus (translated from human by orthology)
Identifier: Q6PI63

Regulation collected from pathway and interaction resources:
- Signalling regulators without a cited paper, each activates Polr2j: Ccnt1, Ccnt2, Cdk9, Ercc2, Gtf2h1, Gtf2h3, Gtf2h4 [Wang]
- Signalling regulators without a cited paper, each acts on Polr2j: Tgfbr1 [PhosphoPoint]
- Ar (Androgen receptor) regulates transcription of Polr2j [HTRIdb; PMID 20610535]
- Binding partners, no direction known: Aatf [HPRD, Lit-BM-17, SPIKE; PMID 10783144]; Med26 [HINT, SPIKE; PMID 15175163, 21729782, 33961781, 17145710]; Med29 [HINT, SPIKE; PMID 15175163, 33961781, 17145710]; Polr1c [HINT, HuRI, IntAct; PMID 33961781, 21988832, 25416956, 32296183]; Polr2b [HINT, Wang; PMID 27193682, 30190596, 31110295, 33707221, 33767390, 33961781, 35271311]; Polr2c [HINT, HPRD, Lit-BM-17, Wang; PMID 12207009, 18562274, 27193682, 30190596, 31110295, 33707221, 33767390, 33961781, 35271311, 9201987, 9607318]; Polr2d [HINT, Wang; PMID 33961781, 35271311]; Polr2e [HINT, Wang; PMID 33961781, 35271311]; Polr2f [HINT, Wang; PMID 26496610, 33961781, 35271311]; Polr2g [HINT, Wang; PMID 26496610, 33961781, 35271311]; Polr2h [HINT, Wang; PMID 27193682, 30190596, 31110295, 33707221, 33767390, 33961781, 35271311]; Polr2i [HINT, Wang; PMID 33961781, 35271311]; Polr2k [HINT, Wang; PMID 27193682, 30190596, 31110295, 33707221, 33767390, 33961781, 35271311, 9201987]; Polr2l [HINT, Wang; PMID 33961781, 35271311]; Satb1 [HPRD, Lit-BM-17; PMID 12036295]